# PGSC0003DMG400008352 targets

Organism: Solanum tuberosum
Source: PlantRegMap
Method: promoter motif matches that lie in conserved elements or pass the FunTFBS conservation filter

Targets with a functional binding site (FunTFBS) (213):
PGSC0003DMG400000036 PGSC0003DMG400000093 PGSC0003DMG400000104 PGSC0003DMG400000138 PGSC0003DMG400000206 PGSC0003DMG400000738 PGSC0003DMG400001363 PGSC0003DMG400001408 PGSC0003DMG400001457 PGSC0003DMG400001620 PGSC0003DMG400002149 PGSC0003DMG400002336 PGSC0003DMG400002502 PGSC0003DMG400002597 PGSC0003DMG400003836 PGSC0003DMG400003860 PGSC0003DMG400004064 PGSC0003DMG400004273 PGSC0003DMG400004285 PGSC0003DMG400004746 PGSC0003DMG400004807 PGSC0003DMG400004929 PGSC0003DMG400005147 PGSC0003DMG400005354 PGSC0003DMG400005971
PGSC0003DMG400005987 PGSC0003DMG400006133 PGSC0003DMG400007133 PGSC0003DMG400007348 PGSC0003DMG400007711 PGSC0003DMG400008290 PGSC0003DMG400008416 PGSC0003DMG400008591 PGSC0003DMG400008839 PGSC0003DMG400009010 PGSC0003DMG400009087 PGSC0003DMG400009182 PGSC0003DMG400009196 PGSC0003DMG400009208 PGSC0003DMG400009343 PGSC0003DMG400009461 PGSC0003DMG400009719 PGSC0003DMG400010853 PGSC0003DMG400010893 PGSC0003DMG400011055 PGSC0003DMG400011058 PGSC0003DMG400011097 PGSC0003DMG400011166 PGSC0003DMG400011248 PGSC0003DMG400011730
PGSC0003DMG400012172 PGSC0003DMG400012209 PGSC0003DMG400012285 PGSC0003DMG400012572 PGSC0003DMG400012634 PGSC0003DMG400012829 PGSC0003DMG400012994 PGSC0003DMG400013187 PGSC0003DMG400013346 PGSC0003DMG400013379 PGSC0003DMG400013468 PGSC0003DMG400013507 PGSC0003DMG400014215 PGSC0003DMG400014229 PGSC0003DMG400014251 PGSC0003DMG400014369 PGSC0003DMG400014379 PGSC0003DMG400014381 PGSC0003DMG400014598 PGSC0003DMG400014800 PGSC0003DMG400014975 PGSC0003DMG400015544 PGSC0003DMG400015920 PGSC0003DMG400016004 PGSC0003DMG400016008
PGSC0003DMG400016200 PGSC0003DMG400016242 PGSC0003DMG400016394 PGSC0003DMG400016417 PGSC0003DMG400016451 PGSC0003DMG400016713 PGSC0003DMG400016843 PGSC0003DMG400017376 PGSC0003DMG400017402 PGSC0003DMG400018280 PGSC0003DMG400018337 PGSC0003DMG400018566 PGSC0003DMG400018679 PGSC0003DMG400019643 PGSC0003DMG400019959 PGSC0003DMG400020211 PGSC0003DMG400020224 PGSC0003DMG400020227 PGSC0003DMG400020241 PGSC0003DMG400020249 PGSC0003DMG400020657 PGSC0003DMG400020660 PGSC0003DMG400021140 PGSC0003DMG400021318 PGSC0003DMG400021399
PGSC0003DMG400021405 PGSC0003DMG400021433 PGSC0003DMG400021626 PGSC0003DMG400021777 PGSC0003DMG400022448 PGSC0003DMG400022449 PGSC0003DMG400022467 PGSC0003DMG400022513 PGSC0003DMG400022517 PGSC0003DMG400022698 PGSC0003DMG400022705 PGSC0003DMG400022796 PGSC0003DMG400022905 PGSC0003DMG400022915 PGSC0003DMG400023058 PGSC0003DMG400023323 PGSC0003DMG400023513 PGSC0003DMG400023661 PGSC0003DMG400023908 PGSC0003DMG400023970 PGSC0003DMG400024190 PGSC0003DMG400024208 PGSC0003DMG400024291 PGSC0003DMG400024978 PGSC0003DMG400025069
PGSC0003DMG400025296 PGSC0003DMG400025616 PGSC0003DMG400025766 PGSC0003DMG400025786 PGSC0003DMG400026073 PGSC0003DMG400026170 PGSC0003DMG400026284 PGSC0003DMG400026335 PGSC0003DMG400026430 PGSC0003DMG400026438 PGSC0003DMG400027190 PGSC0003DMG400027287 PGSC0003DMG400027317 PGSC0003DMG400027458 PGSC0003DMG400027466 PGSC0003DMG400027703 PGSC0003DMG400027789 PGSC0003DMG400027857 PGSC0003DMG400027902 PGSC0003DMG400027944 PGSC0003DMG400028106 PGSC0003DMG400028594 PGSC0003DMG400028771 PGSC0003DMG400029155 PGSC0003DMG400029324
PGSC0003DMG400029411 PGSC0003DMG400029421 PGSC0003DMG400029561 PGSC0003DMG400029565 PGSC0003DMG400029571 PGSC0003DMG400029834 PGSC0003DMG400030180 PGSC0003DMG400030353 PGSC0003DMG400030707 PGSC0003DMG400030879 PGSC0003DMG400030992 PGSC0003DMG400031154 PGSC0003DMG400031373 PGSC0003DMG400031376 PGSC0003DMG400032132 PGSC0003DMG400033046 PGSC0003DMG400035185 PGSC0003DMG400035592 PGSC0003DMG400036082 PGSC0003DMG400036902 PGSC0003DMG400037589 PGSC0003DMG400037942 PGSC0003DMG400038085 PGSC0003DMG400040010 PGSC0003DMG400040194
PGSC0003DMG400040492 PGSC0003DMG400040884 PGSC0003DMG400041828 PGSC0003DMG400041905 PGSC0003DMG400042285 PGSC0003DMG400042914 PGSC0003DMG400043617 PGSC0003DMG400044359 PGSC0003DMG400044903 PGSC0003DMG400045310 PGSC0003DMG400045409 PGSC0003DMG400045576 PGSC0003DMG400045983 PGSC0003DMG400046020 PGSC0003DMG400046842 PGSC0003DMG400047249 PGSC0003DMG400047267 PGSC0003DMG401002551 PGSC0003DMG401009863 PGSC0003DMG401012957 PGSC0003DMG401013075 PGSC0003DMG401013923 PGSC0003DMG401015202 PGSC0003DMG401023624 PGSC0003DMG401026419
PGSC0003DMG401027015 PGSC0003DMG401027166 PGSC0003DMG401029595 PGSC0003DMG401029823 PGSC0003DMG402004569 PGSC0003DMG402009429 PGSC0003DMG402012957 PGSC0003DMG402018777 PGSC0003DMG402019252 PGSC0003DMG402025869 PGSC0003DMG402028588 PGSC0003DMG402030647 PGSC0003DMG403004568

Targets with a motif in a conserved element (382):
PGSC0003DMG400014685, PGSC0003DMG400019832, PGSC0003DMG401001493, PGSC0003DMG400015155, PGSC0003DMG400019508, PGSC0003DMG400001549, PGSC0003DMG400012891, PGSC0003DMG400045005, PGSC0003DMG400019272, PGSC0003DMG400035240, PGSC0003DMG400028355, PGSC0003DMG402022117, PGSC0003DMG400028621, PGSC0003DMG400001298, PGSC0003DMG400008401, PGSC0003DMG400040535, PGSC0003DMG400024629, PGSC0003DMG400026037, PGSC0003DMG400008026, PGSC0003DMG400000499, PGSC0003DMG400023263, PGSC0003DMG400001658, PGSC0003DMG402018519, PGSC0003DMG400007705, PGSC0003DMG400015153,
PGSC0003DMG400006741, PGSC0003DMG400003304, PGSC0003DMG400000240, PGSC0003DMG400004654, PGSC0003DMG400006051, PGSC0003DMG400027635, PGSC0003DMG400043220, PGSC0003DMG400019477, PGSC0003DMG400001977, PGSC0003DMG400031309, PGSC0003DMG400025858, PGSC0003DMG400024450, PGSC0003DMG400020817, PGSC0003DMG400037972, PGSC0003DMG400013440, PGSC0003DMG400028379, PGSC0003DMG401030137, PGSC0003DMG400027666, PGSC0003DMG400024937, PGSC0003DMG400025856, PGSC0003DMG400006890, PGSC0003DMG400000440, PGSC0003DMG400038556, PGSC0003DMG400011332, PGSC0003DMG401017657,
PGSC0003DMG400000208, PGSC0003DMG400025178, PGSC0003DMG400001956, PGSC0003DMG400019297, NAD(P)H:QR, PGSC0003DMG400003765, PGSC0003DMG400028250, PGSC0003DMG400019650, PGSC0003DMG400030665, PGSC0003DMG400019637, PGSC0003DMG400010997, PGSC0003DMG400024775, PGSC0003DMG402014680, PGSC0003DMG400032800, PGSC0003DMG401009603, PGSC0003DMG400014388, PGSC0003DMG400028384, PGSC0003DMG401020301, PGSC0003DMG400012528, PGSC0003DMG400029083, PGSC0003DMG400044830, PGSC0003DMG400028318, PGSC0003DMG400030079, PGSC0003DMG400042194, PGSC0003DMG400023033,
PGSC0003DMG400027379, PGSC0003DMG401011647, PGSC0003DMG400012654, rps19, PGSC0003DMG402030517, PGSC0003DMG400000196, PGSC0003DMG400016241, PGSC0003DMG400028690, PGSC0003DMG400006919, PGSC0003DMG400025921, PGSC0003DMG401022150, PGSC0003DMG400035320, PGSC0003DMG400029689, PGSC0003DMG400024963, PGSC0003DMG400007856, PGSC0003DMG400007990, PGSC0003DMG400024723, PGSC0003DMG400020314, PGSC0003DMG400008834, PGSC0003DMG400005489, PGSC0003DMG401027032, PGSC0003DMG401029257, PGSC0003DMG400042196, PGSC0003DMG400022992, PGSC0003DMG400013206,
PGSC0003DMG400015665, an34, PGSC0003DMG400009618, PGSC0003DMG400023040, PGSC0003DMG400046976, PGSC0003DMG400014490, PGSC0003DMG400026911, PGSC0003DMG400011680, PGSC0003DMG400030465, PGSC0003DMG400000210, PGSC0003DMG400028514, PGSC0003DMG400037923, PGSC0003DMG400014966, PGSC0003DMG400042356, PGSC0003DMG400031258, PGSC0003DMG401017464, PGSC0003DMG400005614, PGSC0003DMG400007201, PGSC0003DMG400030742, PGSC0003DMG400046804, PGSC0003DMG400016754, PGSC0003DMG400046413, PGSC0003DMG400006822, PGSC0003DMG400034490, PGSC0003DMG400000027,
PGSC0003DMG400009121, PGSC0003DMG400001123, PGSC0003DMG400003278, PGSC0003DMG400025970, PGSC0003DMG401019151, PGSC0003DMG400015186, PGSC0003DMG400003450, PGSC0003DMG400001042, PGSC0003DMG400017295, PGSC0003DMG400023742, PGSC0003DMG400016341, PGSC0003DMG402017288, PGSC0003DMG400007877, PGSC0003DMG400006034, PGSC0003DMG400004078, PGSC0003DMG400000712, PGSC0003DMG400002809, PGSC0003DMG400009478, PGSC0003DMG400029939, PGSC0003DMG400021956, PGSC0003DMG400019855, PGSC0003DMG402008288, PGSC0003DMG400026529, PGSC0003DMG400024172, PGSC0003DMG400029363,
PGSC0003DMG402030866, PGSC0003DMG400002190, PGSC0003DMG400044728, PGSC0003DMG400016788, PGSC0003DMG400027945, PGSC0003DMG400005978, PGSC0003DMG401009709, PGSC0003DMG400012109, PGSC0003DMG400008941, PGSC0003DMG400018933, PGSC0003DMG400024501, PGSC0003DMG400026107, PGSC0003DMG400047186, PGSC0003DMG400035974, PGSC0003DMG400037251, PGSC0003DMG400029390, PGSC0003DMG400028273, PGSC0003DMG400025897, PGSC0003DMG400030741, PGSC0003DMG400002984, PGSC0003DMG400011047, PGSC0003DMG400006329, PGSC0003DMG400019280, PGSC0003DMG400024579, PGSC0003DMG400001447,
PGSC0003DMG402008955, MED6, PGSC0003DMG400015498, R1, PGSC0003DMG400002493, PGSC0003DMG400003874, PGSC0003DMG400004256, PGSC0003DMG400000826, PGSC0003DMG400001998, PGSC0003DMG400040881, PGSC0003DMG401000306, PGSC0003DMG400013073, PGSC0003DMG400041998, PGSC0003DMG400008916, PGSC0003DMG400022754, PGSC0003DMG400015406, PGSC0003DMG400013055, PGSC0003DMG400033609, PGSC0003DMG400004287, PGSC0003DMG400018331, PGSC0003DMG400004880, PGSC0003DMG400022349, PGSC0003DMG400042745, PGSC0003DMG402020106, PGSC0003DMG400002804,
PGSC0003DMG400027161, PGSC0003DMG400003724, PGSC0003DMG400009881, PGSC0003DMG401006284, PGSC0003DMG400007434, PGSC0003DMG400018596, PGSC0003DMG400015763, PGSC0003DMG400021443, PGSC0003DMG400022531, PGSC0003DMG400017212, PGSC0003DMG400028912, PGSC0003DMG400030373, PGSC0003DMG400024042, PGSC0003DMG400023884, PGSC0003DMG400015685, PGSC0003DMG400000133, PGSC0003DMG400029701, PGSC0003DMG400009533, PGSC0003DMG401029354, PGSC0003DMG400017491, PGSC0003DMG400001689, PGSC0003DMG400005479, PGSC0003DMG400008111, PGSC0003DMG400009435, PGSC0003DMG400006481,
PGSC0003DMG400003519, PGSC0003DMG401017555, PGSC0003DMG400027560, PGSC0003DMG400009964, PGSC0003DMG400005737, PGSC0003DMG401009344, PGSC0003DMG400000702, PGSC0003DMG400038752, PGSC0003DMG400016520, PGSC0003DMG400023411, PGSC0003DMG401019374, PGSC0003DMG400004187, PGSC0003DMG400010393, PGSC0003DMG400031371, PGSC0003DMG400030420, PGSC0003DMG400023667, PGSC0003DMG400017523, PGSC0003DMG400028896, PGSC0003DMG400019208, PGSC0003DMG401022613, PGSC0003DMG401012419, PGSC0003DMG400036512, PGSC0003DMG400019033, PGSC0003DMG400022532, PGSC0003DMG401015686,
PGSC0003DMG400013394, PGSC0003DMG400004621, PGSC0003DMG400007998, PGSC0003DMG400029260, PGSC0003DMG400008913, PGSC0003DMG400015479, PGSC0003DMG400022192, PGSC0003DMG400018655, PGSC0003DMG400002691, PGSC0003DMG400016205, PGSC0003DMG400016144, PGSC0003DMG401008136, PGSC0003DMG400003931, PGSC0003DMG400039752, PGSC0003DMG400029343, PGSC0003DMG400011056, PGSC0003DMG400015909, PGSC0003DMG400030359, PGSC0003DMG400022735, PGSC0003DMG400022706, PGSC0003DMG400016477, PGSC0003DMG400005105, PGSC0003DMG401000020, PGSC0003DMG400025076, PGSC0003DMG400024145,
PGSC0003DMG400025623, PGSC0003DMG400025504, PGSC0003DMG400000164, PGSC0003DMG401016449, PGSC0003DMG400028061, PGSC0003DMG400024575, PGSC0003DMG400026069, PGSC0003DMG400023456, PGSC0003DMG400025848, PGSC0003DMG400014616, PGSC0003DMG400030708, PGSC0003DMG400032541, PGSC0003DMG400007438, PGSC0003DMG400019214, PGSC0003DMG400045075, PGSC0003DMG400018993, PGSC0003DMG400029741, PGSC0003DMG400002552, PGSC0003DMG400013300, PGSC0003DMG400008256, PGSC0003DMG400002716, PGSC0003DMG400036991, PGSC0003DMG400003715, PGSC0003DMG400026759, PGSC0003DMG400036797,
PGSC0003DMG401020106, PGSC0003DMG400046756, PGSC0003DMG400024574, PGSC0003DMG402016449, PGSC0003DMG400005838, PGSC0003DMG400004643, PGSC0003DMG400013002, PGSC0003DMG400008254, PGSC0003DMG400016398, PGSC0003DMG400017568, PGSC0003DMG400027521, PGSC0003DMG400024794, PGSC0003DMG400026032, PGSC0003DMG400004704, PGSC0003DMG400031345, PGSC0003DMG400004265, PGSC0003DMG400022465, PGSC0003DMG400016465, PGSC0003DMG400023424, PGSC0003DMG400007132, PGSC0003DMG400029089, PGSC0003DMG400030421, PGSC0003DMG400030564, PGSC0003DMG400031460, PGSC0003DMG400046646,
PGSC0003DMG400008289, PGSC0003DMG400022213, PGSC0003DMG400001508, PGSC0003DMG401011681, PGSC0003DMG400008567, PGSC0003DMG400003985, PGSC0003DMG400009362, PGSC0003DMG400007250, PGSC0003DMG402004944, PGSC0003DMG400043061, PGSC0003DMG401026306, PGSC0003DMG400011658, PGSC0003DMG400019671, PGSC0003DMG401004944, PGSC0003DMG400010635, PGSC0003DMG400015215, PGSC0003DMG400019406, PGSC0003DMG400016813, PGSC0003DMG400027903, PGSC0003DMG402000346, PGSC0003DMG400019502, PGSC0003DMG401012772, PGSC0003DMG400005846, PGSC0003DMG400013896, PGSC0003DMG400017608,
PGSC0003DMG400006782, PGSC0003DMG400009578, PGSC0003DMG402001384, PGSC0003DMG400033580, PGSC0003DMG400027526, PGSC0003DMG400004673, PGSC0003DMG400008445, PGSC0003DMG400040682, PGSC0003DMG400040262, PGSC0003DMG400018735, PGSC0003DMG400025134, PGSC0003DMG400011347, PGSC0003DMG400016239, PGSC0003DMG400022845, PGSC0003DMG400004260, PGSC0003DMG400007557, PGSC0003DMG402021239, PGSC0003DMG400024673, PGSC0003DMG400045197, PGSC0003DMG400022161, PGSC0003DMG400013899, PGSC0003DMG400006483, PGSC0003DMG402033880, PGSC0003DMG401031302, PGSC0003DMG400020068,
PGSC0003DMG400029556, PGSC0003DMG400007362, PGSC0003DMG400033870, PGSC0003DMG400041193, PGSC0003DMG400024599, PGSC0003DMG400009936, PGSC0003DMG400007098
